Organism: Gaiella occulta. Proteins placed by automatic annotation (unreviewed entries).

Sub-pathway: 2-oxobutanoate from L-threonine
Step 1 of 1: threonine ammonia-lyase (EC 4.3.1.19). Genes: ilvA (Gocc_1403, A0A7M2YXB3)
  L-threonine = 2-oxobutanoate + NH4(+) [RHEA:22108]

Sub-pathway: L-isoleucine from 2-oxobutanoate
Step 1 of 4: acetolactate synthase (EC 2.2.1.6). Genes: Gocc_0054 (A0A7M2Z0T1), Gocc_0053 (A0A7M2Z1I6)
  2 pyruvate + H(+) = (2S)-2-acetolactate + CO2 [RHEA:25249]
Step 2 of 4: ketol-acid reductoisomerase (NADP(+)) (EC 1.1.1.86); ketol-acid reductoisomerase [NAD(P)(+)] (EC 1.1.1.383). Genes: ilvC (Gocc_0052, A0A7M2Z1V9)
  (2R)-2,3-dihydroxy-3-methylbutanoate + NADP(+) = (2S)-2-acetolactate + NADPH + H(+) [RHEA:22068]
  (2R,3R)-2,3-dihydroxy-3-methylpentanoate + NADP(+) = (S)-2-ethyl-2-hydroxy-3-oxobutanoate + NADPH + H(+) [RHEA:13493]
Step 3 of 4: dihydroxy-acid dehydratase (EC 4.2.1.9). Genes: ilvD (Gocc_0047, A0A7M2YZR1)
  (2R)-2,3-dihydroxy-3-methylbutanoate = 3-methyl-2-oxobutanoate + H2O [RHEA:24809]
  (2R,3R)-2,3-dihydroxy-3-methylpentanoate = (S)-3-methyl-2-oxopentanoate + H2O [RHEA:27694]
Step 4 of 4: branched-chain-amino-acid transaminase (EC 2.6.1.42). Genes: ilvE (Gocc_1093, A0A7M2YYQ9)
  L-isoleucine + 2-oxoglutarate = (S)-3-methyl-2-oxopentanoate + L-glutamate [RHEA:24801]
  L-valine + 2-oxoglutarate = 3-methyl-2-oxobutanoate + L-glutamate [RHEA:24813]
  L-leucine + 2-oxoglutarate = 4-methyl-2-oxopentanoate + L-glutamate [RHEA:18321]

Pathway: L-isoleucine biosynthesis (amino-acid biosynthesis) in Gaiella occulta.
